Taurine and hypotaurine metabolism - Rhizobium esperanzae
KEGG pathway rez00430
Organism: Rhizobium esperanzae (Prokaryotes > Bacteria > Alphaproteobacteria > Rhizobium)
Genes are placed on KEGG's reference pathway by orthology. The organism may not use every step.
Class: Metabolism > Metabolism of other amino acids

## Reactions
* Acetyl phosphate <=> Acetate. ATP + Acetate <=> ADP + Acetyl phosphate (R00315, EC 2.7.2.1). Catalysed by acetate kinase: ackA (AMJ99_CH03708).
* L-Glutamate => 2-Oxoglutarate. L-Glutamate + NAD+ + H2O <=> 2-Oxoglutarate + Ammonia + NADH + H+ (R00243, EC 1.4.1.2). Catalysed by glutamate dehydrogenase: gdhB (AMJ99_CH04389).
* Taurine => 5-L-Glutamyl-taurine. (5-L-Glutamyl)-peptide + Taurine <=> Peptide + 5-L-Glutamyl-taurine (R01687, EC 2.3.2.2). Catalysed by gamma-glutamyltranspeptidase / glutathione hydrolase: AMJ99_CH02275, ggt (AMJ99_CH03813), AMJ99_CH04338, AMJ99_CH04339.
* L-Alanine <=> Pyruvate. L-Alanine + NAD+ + H2O <=> Pyruvate + Ammonia + NADH + H+ (R00396, EC 1.4.1.1). Catalysed by alanine dehydrogenase: ald (AMJ99_CH01898).
